Photosynthesis > photophosphorylation > photosystem II > photosynthetic acclimation > non-photochemical quenching (NPQ) > qE/qZ-type quenching > regulatory protein (FLAP1)
Prasinoderma coloniale, MapMan bin assignment (PLAZA 5.0)

Identifier: 1.1.1.5.3.1.4
Parent bin: Photosynthesis > photophosphorylation > photosystem II > photosynthetic acclimation > non-photochemical quenching (NPQ) > qE/qZ-type quenching

Genes assigned to this bin (1):
- PRCOL_00000363
